Tetrahydrofolate interconversion in Ketogulonicigenium vulgare WSH-001

Class: One-carbon metabolism. Proteins placed by automatic annotation (unreviewed entries).

Member: methylenetetrahydrofolate reductase (NADH) (EC 1.5.1.54); methylenetetrahydrofolate reductase [NAD(P)H] (EC 1.5.1.20). Genes: KVU_1754 (F9Y3H3)
  (6S)-5-methyl-5,6,7,8-tetrahydrofolate + NAD(+) = (6R)-5,10-methylene-5,6,7,8-tetrahydrofolate + NADH + H(+) [RHEA:19821]
Member: methylenetetrahydrofolate dehydrogenase (NADP(+)) (EC 1.5.1.5); methenyltetrahydrofolate cyclohydrolase (EC 3.5.4.9). Genes: folD (KVU_1690, F9YAJ9)
  (6R)-5,10-methylene-5,6,7,8-tetrahydrofolate + NADP(+) = (6R)-5,10-methenyltetrahydrofolate + NADPH [RHEA:22812]
  (6R)-5,10-methenyltetrahydrofolate + H2O = (6R)-10-formyltetrahydrofolate + H(+) [RHEA:23700]
